2-dehydro-3-deoxy-D-gluconate degradation in Brenneria rubrifaciens

Class: Carbohydrate acid metabolism. Proteins placed by automatic annotation (unreviewed entries).

Sub-pathway: D-glyceraldehyde 3-phosphate and pyruvate from 2-dehydro-3-deoxy-D-gluconate
Step 2 of 2: 2-dehydro-3-deoxy-phosphogluconate aldolase (EC 4.1.2.14); 2-dehydro-3-deoxy-phosphogluconate/2-dehydro-3-deoxy-6-phosphogalactonate aldolase (EC 4.1.2.55). Genes: EH207_09695 (A0A4P8QP72)
  2-dehydro-3-deoxy-6-phospho-D-gluconate = D-glyceraldehyde 3-phosphate + pyruvate [RHEA:17089]
